LPS core biosynthesis in Flavobacterium sangjuense

Class: Bacterial outer membrane biogenesis. Proteins placed by automatic annotation (unreviewed entries).

Member: lipid IVA 3-deoxy-D-manno-octulosonic acid transferase (EC 2.4.99.12). Genes: waaA (GS03_00255, A0A4P7PQU8)
  lipid IVA (E. coli) + CMP-3-deoxy-beta-D-manno-octulosonate = alpha-Kdo-(2->6)-lipid IVA (E. coli) + CMP + H(+) [RHEA:28066]
